4-aminobutanoate degradation in Xylaria multiplex

Class: Amino-acid degradation. Proteins placed by automatic annotation (unreviewed entries).

Member: succinate-semialdehyde dehydrogenase (NAD(+)) (EC 1.2.1.24); succinate-semialdehyde dehydrogenase [NAD(P)(+)] (EC 1.2.1.16); succinate-semialdehyde dehydrogenase (NADP(+)) (EC 1.2.1.79). Genes: GQX73_g3638 (A0A7C8IX16)
  succinate semialdehyde + NAD(+) + H2O = succinate + NADH + 2 H(+) [RHEA:13217]
  succinate semialdehyde + NADP(+) + H2O = succinate + NADPH + 2 H(+) [RHEA:13213]
